Amino acid metabolism > degradation > arginine
Oryza sativa ssp. indica, MapMan bin assignment (PLAZA 5.0)

Identifier: 4.2.1
Parent bin: Amino acid metabolism > degradation
Child terms with annotated genes: Amino acid metabolism > degradation > arginine > arginase (1); Amino acid metabolism > degradation > arginine > urease (1); Amino acid metabolism > degradation > arginine > urease accessory protein activities (3)

Amino acid metabolism > degradation > arginine > arginase (1):
- OsR498G0407430700.01

Amino acid metabolism > degradation > arginine > urease (1):
OsR498G1119923200.01

Amino acid metabolism > degradation > arginine > urease accessory protein activities (3):
- OsR498G0511351500.01
- OsR498G0203064000.01
- OsR498G0203044100.01
